A KEGG organism pathway
Organism: Trichomycterus rosablanca (Eukaryotes > Animals > Fishes > Siluriformes)
Genes are placed on KEGG's reference pathway by orthology. The organism may not use every step.

[Reaction sequence 1 (genes listed for only part of it)]
(1) UDP-N-acetyl-alpha-D-glucosamine => N-Acetyl-D-mannosamine. UDP-N-acetyl-alpha-D-glucosamine + H2O <=> N-Acetyl-D-mannosamine + UDP (R00414, EC 3.2.1.183). Catalysed by bifunctional UDP-N-acetylglucosamine 2-epimerase / N-acetylmannosamine kinase: gne (134326611).
(2) N-Acetyl-D-mannosamine => N-Acetyl-D-mannosamine 6-phosphate. ATP + N-Acetyl-D-mannosamine <=> ADP + N-Acetyl-D-mannosamine 6-phosphate (R02705, EC 2.7.1.60). Catalysed by bifunctional UDP-N-acetylglucosamine 2-epimerase / N-acetylmannosamine kinase: gne.
(3) N-Acetyl-D-mannosamine 6-phosphate <=> N-Acetylneuraminate 9-phosphate. Reaction R04435. No gene is listed for this step.
(4) N-Acetylneuraminate 9-phosphate => N-Acetylneuraminate. N-Acetylneuraminate 9-phosphate + H2O <=> N-Acetylneuraminate + Orthophosphate (R01805, EC 3.1.3.29). Catalysed by N-acylneuraminate-9-phosphatase: nanp (134314602).
(5) N-Acetylneuraminate <=> CMP-N-acetylneuraminate. CTP + N-Acetylneuraminate <=> Diphosphate + CMP-N-acetylneuraminate (R01117, EC 2.7.7.43). Catalysed by N-acylneuraminate/3-deoxy-D-glycero-D-galacto-nononate cytidylyltransferase: cmasa (134323436).
(6) CMP-N-acetylneuraminate => CMP-N-glycoloylneuraminate. CMP-N-acetylneuraminate + 2 Ferrocytochrome b5 + Oxygen + 2 H+ <=> CMP-N-glycoloylneuraminate + 2 Ferricytochrome b5 + H2O (R01115, EC 1.14.18.2). Catalysed by CMP-N-acetylneuraminate monooxygenase: cmah (134325310).

[Further reactions]
* UDP-glucose => UDP-glucuronate. UDP-glucose + H2O + 2 NAD+ <=> UDP-glucuronate + 2 NADH + 2 H+ (R00286, EC 1.1.1.22). Catalysed by UDPglucose 6-dehydrogenase: ugdh (134326987).
* dTDP-glucose => dTDP-4-oxo-6-deoxy-D-glucose. dTDP-glucose <=> dTDP-4-oxo-6-deoxy-D-glucose + H2O (R06513, EC 4.2.1.46). Catalysed by dTDP-glucose 4,6-dehydratase: 134316996.
* 3-Deoxy-D-glycero-D-galacto-non-2-ulopyranosonate => CMP-3-deoxy-D-glycero-D-galacto-non-2-ulopyranosonate. CTP + 3-Deoxy-D-glycero-D-galacto-non-2-ulopyranosonate <=> Diphosphate + CMP-3-deoxy-D-glycero-D-galacto-non-2-ulopyranosonate (R11441, EC 2.7.7.92). Catalysed by N-acylneuraminate/3-deoxy-D-glycero-D-galacto-nononate cytidylyltransferase: cmasa.
* GDP-mannose => GDP-4-dehydro-6-deoxy-D-mannose. GDP-mannose <=> GDP-4-dehydro-6-deoxy-D-mannose + H2O (R00888, EC 4.2.1.47). Catalysed by GDPmannose 4,6-dehydratase: gmds (134320117).
* D-Mannose 1-phosphate <=> GDP-mannose. GTP + D-Mannose 1-phosphate <=> Diphosphate + GDP-mannose (R00885, EC 2.7.7.13). Catalysed by mannose-1-phosphate guanylyltransferase: gmppb (134301607), gmppab (134316466), gmppaa (134323934).
* Ferrocytochrome b5 + N-Acetylneuraminate => Ferricytochrome b5 + N-Glycoloyl-neuraminate. N-Acetylneuraminate + 2 Ferrocytochrome b5 + Oxygen + 2 H+ <=> N-Glycoloyl-neuraminate + 2 Ferricytochrome b5 + H2O (R01803, EC 1.14.18.2). Catalysed by CMP-N-acetylneuraminate monooxygenase: cmah.
* N-Glycoloyl-neuraminate <=> CMP-N-glycoloylneuraminate. CTP + N-Glycoloyl-neuraminate <=> Diphosphate + CMP-N-glycoloylneuraminate (R04215, EC 2.7.7.43). Catalysed by N-acylneuraminate/3-deoxy-D-glycero-D-galacto-nononate cytidylyltransferase: cmasa.
* N-Acetylneuraminate => N-Acetyl-D-mannosamine. N-Acetylneuraminate <=> N-Acetyl-D-mannosamine + Pyruvate (R01811, EC 4.1.3.3). Catalysed by N-acetylneuraminate lyase: npl (134318077).
* D-Glucose 1-phosphate <=> UDP-glucose. UTP + D-Glucose 1-phosphate <=> Diphosphate + UDP-glucose (R00289, EC 2.7.7.9). Catalysed by UTP--glucose-1-phosphate uridylyltransferase: ugp2b (134325097), ugp2a (134328745).
* N-Acetyl-alpha-D-glucosamine 1-phosphate => UDP-N-acetyl-alpha-D-glucosamine. UTP + N-Acetyl-alpha-D-glucosamine 1-phosphate <=> Diphosphate + UDP-N-acetyl-alpha-D-glucosamine (R00416, EC 2.7.7.23). Catalysed by UDP-N-acetylglucosamine/UDP-N-acetylgalactosamine diphosphorylase: uap1l1 (134303230), uap1 (134316661).

Name of this pathway: O-Antigen nucleotide sugar biosynthesis - Trichomycterus rosablanca
KEGG pathway trn00541
Class: Metabolism > Glycan biosynthesis and metabolism

[Modules complete in this genome]
* CMP-Neu5Ac/Neu5Gc biosynthesis, animals, UDP-GlcNAc => CMP-Neu5Ac => CMP-Neu5Gc (M00955)
